FAD biosynthesis in Yimella lutea

Class: Cofactor biosynthesis. Proteins placed by automatic annotation (unreviewed entries).

Sub-pathway: FAD from FMN
Step 1 of 1: FAD synthase (EC 2.7.7.2); riboflavin kinase (EC 2.7.1.26). Genes: FB459_2782 (A0A542EIS8)
  FMN + ATP + H(+) = FAD + diphosphate [RHEA:17237]
  riboflavin + ATP = FMN + ADP + H(+) [RHEA:14357]
